Organism: Fibrella aestuarina BUZ 2. Proteins placed by automatic annotation (unreviewed entries).

Sub-pathway: FMN from riboflavin (ATP route)
Step 1 of 1: riboflavin kinase (EC 2.7.1.26); FAD synthase (EC 2.7.7.2). Genes: FAES_4152 (I0KDE9)
  riboflavin + ATP = FMN + ADP + H(+) [RHEA:14357]
  FMN + ATP + H(+) = FAD + diphosphate [RHEA:17237]

Pathway: FMN biosynthesis (cofactor biosynthesis) in Fibrella aestuarina BUZ 2.
